Organism: Sideroxyarcus emersonii MIZ01, genome GCF_021654335.1 (Betaproteobacteria); 4 of 24 orthologous groups of one pathway present.

- CysG, Uroporphyrinogen-III C-methyltransferase (COG0007; EC 2.1.1.107): L6418_RS07150 (WP_237246238.1, 459 aa)
- CobB, Cobyrinic acid a,c-diamide synthase (COG1797; EC 6.3.5.9;EC6.3.5.11): L6418_RS07160 (WP_237246240.1, 468 aa)
- PduO, Cob(II)alamin adenosyltransferase (COG2096; EC 2.5.1.17): L6418_RS10445 (WP_237246860.1, 176 aa)
- CbiB, Cobalamin biosynthesis protein CobD/CbiB (COG1270; EC 6.3.1.10): L6418_RS04760 (WP_237248329.1, 311 aa)
Not found in this genome: CobF (COG2243), CobJ (COG1010), CobM (COG2875), CobK (COG2099), CobL (COG2241), CobL (COG2242), CobH (COG2082), CobN (COG1429), CobT2 (COG4547), BtuR (COG2109), CobQ (COG1492), CobY (COG2266), CobU (COG2087), CobS (COG0368), CbiK (COG4822), SirB (COG2138), CbiG (COG2073), CbiD (COG1903), CobT (COG2038), CbiZ (COG1865)

Pathway or system: Cobalamine/B12 biosynthesis.
